Dimethylallyl diphosphate biosynthesis in Rhizobium album

Class: Isoprenoid biosynthesis. Proteins placed by automatic annotation (unreviewed entries).

Sub-pathway: dimethylallyl diphosphate from (2E)-4-hydroxy-3-methylbutenyl diphosphate
Step 1 of 1: 4-hydroxy-3-methylbut-2-enyl diphosphate reductase (EC 1.17.7.4). Genes: ispH (DEM27_02410, A0A2U2DXM2)
  dimethylallyl diphosphate + 2 oxidized [2Fe-2S]-[ferredoxin] + H2O = (2E)-4-hydroxy-3-methylbut-2-enyl diphosphate + 2 reduced [2Fe-2S]-[ferredoxin] + 2 H(+) [RHEA:24825]
  isopentenyl diphosphate + 2 oxidized [2Fe-2S]-[ferredoxin] + H2O = (2E)-4-hydroxy-3-methylbut-2-enyl diphosphate + 2 reduced [2Fe-2S]-[ferredoxin] + 2 H(+) [RHEA:24488]
